EMBL GEMs Clostridium argentinense 89G: Cofactor and Prosthetic Group Biosynthesis
Organism: Clostridium argentinense 89G
89 reactions and 79 genes.
The model file names no subsystems; reactions are grouped by the subsystem or pathway that their identifiers have in BiGG, VMH, KEGG or MetaCyc, so a group may be only a fragment of its pathway.

1. Acyl-carrier protein synthase, EC 2.7.8.7
   Apoprotein + CoA => Acyl carrier protein + H+ + Adenosine 3',5'-bisphosphate  (cytosol)
   Genes: WP_039636460.1

2. 4-amino-4-deoxychorismate synthase, EC 2.6.1.85
   Chorismate + L-Glutamine => 4-amino-4-deoxychorismate + L-Glutamate  (cytosol)
   Genes: WP_039630444.1 and WP_039630446.1

3. 4-aminobenzoate synthase, EC 4.1.3.38
   4-amino-4-deoxychorismate => 4-Aminobenzoate + H+ + Pyruvate  (cytosol)
   Genes: WP_039630448.1 or WP_039631429.1

4. Dihydropteroate synthase, EC 2.5.1.15
   4-Aminobenzoate + 6-hydroxymethyl-dihydropterin pyrophosphate => Dihydropteroate + Diphosphate  (cytosol)
   Genes: WP_039630566.1

5. Dihydrofolate synthase, EC 6.3.2.17
   ATP + Dihydropteroate + L-Glutamate => ADP + 7,8-Dihydrofolate + H+ + Phosphate  (cytosol)
   Genes: WP_039637214.1

6. Dihydrofolate reductase, EC 1.5.1.3
   7,8-Dihydrofolate + H+ + NADPH <=> NADP+ + 5,6,7,8-Tetrahydrofolate  (cytosol)
   Genes: WP_039633056.1 or WP_039636904.1

7. 1-deoxy-D-xylulose 5-phosphate synthase, EC 2.2.1.7
   Glyceraldehyde 3-phosphate + H+ + Pyruvate => CO2 + 1-deoxy-D-xylulose 5-phosphate  (cytosol)
   Genes: WP_039630218.1

8. 1-deoxy-D-xylulose reductoisomerase, EC 1.1.1.267
   1-deoxy-D-xylulose 5-phosphate + H+ + NADPH => 2-C-methyl-D-erythritol 4-phosphate + NADP+  (cytosol)
   Genes: WP_039631957.1

9. 2-C-methyl-D-erythritol 4-phosphate cytidylyltransferase, EC 2.7.7.60
   2-C-methyl-D-erythritol 4-phosphate + CTP + H+ => 4-(cytidine 5'-diphospho)-2-C-methyl-D-erythritol + Diphosphate  (cytosol)
   Genes: WP_039630633.1

10. 4-(cytidine 5'-diphospho)-2-C-methyl-D-erythritol kinase, EC 2.7.1.148
   4-(cytidine 5'-diphospho)-2-C-methyl-D-erythritol + ATP => 2-phospho-4-(cytidine 5'-diphospho)-2-C-methyl-D-erythritol + ADP + H+  (cytosol)
   Genes: WP_039635131.1

11. 2-C-methyl-D-erythritol 2,4-cyclodiphosphate synthase, EC 4.6.1.12
   2-phospho-4-(cytidine 5'-diphospho)-2-C-methyl-D-erythritol => 2-C-methyl-D-erythritol 2,4-cyclodiphosphate + CMP  (cytosol)
   Genes: WP_039635004.1

12. 2C-methyl-D-erythritol 2,4 cyclodiphosphate dehydratase
   2-C-methyl-D-erythritol 2,4-cyclodiphosphate + NADH => 1-hydroxy-2-methyl-2-(E)-butenyl 4-diphosphate + H2O + NAD+  (cytosol)
   Genes: WP_039631961.1 or WP_039632240.1

13. 1-hydroxy-2-methyl-2-(E)-butenyl 4-diphosphate reductase (dmpp), EC 1.17.1.2
   H+ + 1-hydroxy-2-methyl-2-(E)-butenyl 4-diphosphate + NADH => Dimethylallyl diphosphate + H2O + NAD+  (cytosol)
   Genes: WP_039630289.1

14. Dimethylallyltranstransferase, EC 2.5.1.1
   Dimethylallyl diphosphate + Isopentenyl diphosphate => Geranyl diphosphate + Diphosphate  (cytosol)
   Genes: WP_039630547.1

15. Geranyltranstransferase, EC 2.5.1.10
   Geranyl diphosphate + Isopentenyl diphosphate => Farnesyl diphosphate + Diphosphate  (cytosol)
   Genes: WP_039630547.1

16. Octaprenyl pyrophosphate synthase, EC 2.5.1.90
   Farnesyl diphosphate + 5 Isopentenyl diphosphate => All-trans-Octaprenyl diphosphate + 5 Diphosphate  (cytosol)

17. 1,4-dihydroxy-2-naphthoate octaprenyltransferase
   1,4-Dihydroxy-2-naphthoate + All-trans-Octaprenyl diphosphate => 2-Demethylmenaquinone 8 + CO2 + H+ + Diphosphate  (cytosol)

18. S-adenosylmethione:2-demethylmenaquinone methyltransferase
   2-Demethylmenaquinone 8 + S-Adenosyl-L-methionine => S-Adenosyl-L-homocysteine + H+ + Menaquinone 8  (cytosol)
   Genes: WP_039635436.1

19. Undecaprenyl diphosphate synthase, EC 2.5.1, 2.5.1.31, 2.5.1.
   Farnesyl diphosphate + 8 Isopentenyl diphosphate => 8 Diphosphate + Undecaprenyl diphosphate  (cytosol)
   Genes: WP_039631955.1 or WP_039637048.1

20. 1-hydroxy-2-methyl-2-(E)-butenyl 4-diphosphate reductase (ipdp), EC 1.17.1.2
   H+ + 1-hydroxy-2-methyl-2-(E)-butenyl 4-diphosphate + NADH => H2O + Isopentenyl diphosphate + NAD+  (cytosol)
   Genes: WP_039630289.1

21. Thiazole phosphate synthesis
   ATP + L-Cysteine + 1-deoxy-D-xylulose 5-phosphate + L-Tyrosine => 4-Methyl-5-(2-phosphoethyl)-thiazole + L-Alanine + AMP + CO2 + H+ + H2O + Diphosphate + 4-Hydroxy-benzyl alcohol  (cytosol)
   Genes: WP_039629959.1 or (WP_039629759.1 and WP_039630126.1)

22. Thiamine-phosphate diphosphorylase, EC 2.5.1.3
   2-Methyl-4-amino-5-hydroxymethylpyrimidine diphosphate + 4-Methyl-5-(2-phosphoethyl)-thiazole + H+ => Diphosphate + Thiamin monophosphate  (cytosol)
   Genes: WP_052267957.1

23. Thiamine-phosphate kinase, EC 2.7.4.16
   ATP + Thiamin monophosphate => ADP + Thiamine diphosphate  (cytosol)
   Genes: WP_039630126.1 or WP_039634113.1

24. Glutamyl-tRNA synthetase, EC 6.1.1.24
   ATP + L-Glutamate + TRNA (Glu) => AMP + L-Glutamyl-tRNA(Glu) + Diphosphate  (cytosol)
   Genes: WP_039635824.1

25. Glutamyl-tRNA reductase, EC 1.2.1.70
   L-Glutamyl-tRNA(Glu) + H+ + NADPH => L-Glutamate 1-semialdehyde + NADP+ + TRNA (Glu)  (cytosol)
   Genes: WP_039630153.1

26. Glutamate-1-semialdehyde aminotransferase, EC 5.4.3.8
   L-Glutamate 1-semialdehyde <=> 5-Amino-4-oxopentanoate  (cytosol)
   Genes: WP_039630151.1

27. Porphobilinogen synthase, EC 4.2.1.24
   2 5-Amino-4-oxopentanoate => H+ + 2 H2O + Porphobilinogen  (cytosol)
   Genes: WP_039629688.1

28. Hydroxymethylbilane synthase, EC 4.3.1.8
   H2O + 4 Porphobilinogen => Hydroxymethylbilane + 4 Ammonium  (cytosol)
   Genes: WP_039629726.1

29. Uroporphyrinogen-III synthase, EC 4.2.1.75
   Hydroxymethylbilane => H2O + Uroporphyrinogen III  (cytosol)
   Genes: WP_039629686.1

30. Uroporphyrinogen methyltransferase, EC 2.1.1.107
   2 S-Adenosyl-L-methionine + Uroporphyrinogen III => 2 S-Adenosyl-L-homocysteine + Dihydrosirohydrochlorin + H+  (cytosol)
   Genes: WP_039629686.1

31. Sirohydrochlorin dehydrogenase (NAD), EC 1.3.1.76
   Dihydrosirohydrochlorin + NAD+ => H+ + NADH + Sirohydrochlorin  (cytosol)
   Genes: WP_039629684.1

32. Sirohydrochlorin ferrochelatase, EC 4.99.1.4
   Fe2+ + Sirohydrochlorin => 3 H+ + Siroheme  (cytosol)
   Genes: WP_039629684.1

33. Uroporphyrinogen decarboxylase (uroporphyrinogen III), EC 4.1.1.37
   4 H+ + Uroporphyrinogen III => 4 CO2 + Coproporphyrinogen III  (cytosol)

34. Coproporphyrinogen oxidase (O2 required), EC 1.3.3.3
   Coproporphyrinogen III + 2 H+ + O2 => 2 CO2 + 2 H2O + Protoporphyrinogen IX  (cytosol)
   Genes: WP_039631827.1 or WP_080618909.1

35. Protoporphyrinogen oxidase (aerobic), EC 1.3.3.4
   1.5 O2 + Protoporphyrinogen IX => 3 H2O + Protoporphyrin  (cytosol)
   Genes: WP_039635160.1

36. Ferrochelatase, EC 4.99.1.1
   Fe2+ + Protoporphyrin => 2 H+ + Protoheme  (cytosol)

37. S-adenosylmethione:2-demthylmenaquinole methyltransferase (menaquinone 8), EC 2.1.1.163
   2-Demethylmenaquinol 8 + S-Adenosyl-L-methionine => S-Adenosyl-L-homocysteine + H+ + Menaquinol 8  (cytosol)
   Genes: WP_039629892.1 or WP_039635436.1

38. 4-amino-2-methyl-5-phosphomethylpyrimidine synthetase
   5-amino-1-(5-phospho-D-ribosyl)imidazole + H2O + NAD+ => 4-Amino-2-methyl-5-phosphomethylpyrimidine + 2 Formate + 3 H+ + NADH  (cytosol)
   Genes: WP_039630494.1

39. Phosphomethylpyrimidine kinase, EC 2.7.4.7
   4-Amino-2-methyl-5-phosphomethylpyrimidine + ATP => 2-Methyl-4-amino-5-hydroxymethylpyrimidine diphosphate + ADP  (cytosol)
   Genes: WP_052267957.1 or WP_080619003.1

40. Aspartate 1-decarboxylase, EC 4.1.1.15
   L-Aspartate + H+ => Beta-Alanine + CO2  (cytosol)
   Genes: WP_039631010.1

41. Biotin synthase, EC 2.8.1.6
   Dethiobiotin + 2 Sulfur <=> Biotin + Hydrogen sulfide  (cytosol)
   Genes: WP_039633378.1

42. 3,4-Dihydroxy-2-butanone-4-phosphate synthase, EC 4.1.99.12
   D-Ribulose 5-phosphate => 3,4-dihydroxy-2-butanone 4-phosphate + Formate + H+  (cytosol)
   Genes: WP_039633593.1

43. Riboflavin synthase, EC 2.5.1.78
   4-(1-D-Ribitylamino)-5-aminouracil + 3,4-dihydroxy-2-butanone 4-phosphate => 6,7-Dimethyl-8-(1-D-ribityl)lumazine + 2 H2O + Phosphate  (cytosol)
   Genes: WP_039633594.1 or (WP_039633592.1 and WP_039633594.1)

44. Riboflavin synthase, EC 2.5.1.9
   2 6,7-Dimethyl-8-(1-D-ribityl)lumazine => 4-(1-D-Ribitylamino)-5-aminouracil + Riboflavin  (cytosol)
   Genes: WP_039633594.1 or (WP_039633592.1 and WP_039633594.1)

45. Riboflavin kinase, EC 2.7.1.26
   ATP + Riboflavin => ADP + FMN + H+  (cytosol)
   Genes: WP_039631979.1

46. FMN adenylyltransferase, EC 2.7.7.2
   ATP + FMN + H+ => FAD + Diphosphate  (cytosol)
   Genes: WP_039631979.1

47. FMN reductase, EC 1.5.1.42
   FMN + H+ + NADH => Reduced FMN + NAD+  (cytosol)
   Genes: WP_039633443.1

48. Glutathione hydralase (periplasmic), EC 3.4.19, 3.4.19.13
   Reduced glutathione + H2O => Cys-Gly + L-Glutamate  (periplasm)

49. GTP cyclohydrolase I, EC 3.5.4.16
   GTP + H2O => 2-Amino-4-hydroxy-6-(erythro-1,2,3-trihydroxypropyl)dihydropteridine triphosphate + Formate + H+  (cytosol)
   Genes: WP_039630449.1 or WP_039633719.1

50. Dihydroneopterin triphosphate pyrophosphatase, EC 3.6.1.67
   2-Amino-4-hydroxy-6-(erythro-1,2,3-trihydroxypropyl)dihydropteridine triphosphate + H2O => Dihydroneopterin monophosphate + H+ + Diphosphate  (cytosol)
   Genes: WP_039632286.1 or WP_039632986.1 or WP_039636008.1 or WP_039637182.1

51. Dihydroneopterin monophosphate dephosphorylase, EC 3.6.1.-
   Dihydroneopterin monophosphate + H2O => Dihydroneopterin + Phosphate  (cytosol)
   Genes: WP_039632286.1 or WP_039633368.1 or WP_039637182.1

52. Dihydroneopterin aldolase reversible, EC 4.1.2.25
   Dihydroneopterin <=> 6-hydroxymethyl dihydropterin + Glycolaldehyde  (cytosol)
   Genes: WP_039629793.1

53. 6-hydroxymethyl-dihydropterin pyrophosphokinase, EC 2.7.6.3
   6-hydroxymethyl dihydropterin + ATP => 6-hydroxymethyl-dihydropterin pyrophosphate + AMP + H+  (cytosol)

54. GTP cyclohydrolase II (25drapp), EC 3.5.4.25
   GTP + 3 H2O => 2,5-Diamino-6-(ribosylamino)-4-(3H)-pyrimidinone 5'-phosphate + Formate + 2 H+ + Diphosphate  (cytosol)
   Genes: WP_039633593.1

55. Diaminohydroxyphosphoribosylaminopryrimidine deaminase (25drapp), EC 3.5.4.26
   2,5-Diamino-6-(ribosylamino)-4-(3H)-pyrimidinone 5'-phosphate + H+ + H2O => 5-Amino-6-(5'-phosphoribosylamino)uracil + Ammonium  (cytosol)
   Genes: WP_039634165.1

56. 5-amino-6-(5-phosphoribosylamino)uracil reductase, EC 1.1.1.193
   5-Amino-6-(5'-phosphoribosylamino)uracil + H+ + NADPH => 5-Amino-6-(5'-phosphoribitylamino)uracil + NADP+  (cytosol)
   Genes: WP_039634165.1

57. Pyrimidine phosphatase, EC 3.1.3.-
   5-Amino-6-(5'-phosphoribitylamino)uracil + H2O => 4-(1-D-Ribitylamino)-5-aminouracil + Phosphate  (cytosol)

58. GTP diphosphokinase, EC 2.7.6.5
   ATP + GTP => AMP + Guanosine 3'-diphosphate 5'-triphosphate + H+  (cytosol)
   Genes: WP_039631347.1 or WP_039633954.1

59. Guanosine 3'-diphosphate 5'-triphosphate 3'-diphosphatase, EC 3.1.7.2
   Guanosine 3'-diphosphate 5'-triphosphate + H2O => GTP + Diphosphate  (cytosol)

60. Hydroxymethylpyrimidine kinase (ATP), EC 2.7.1.49
   4-Amino-5-hydroxymethyl-2-methylpyrimidine + ATP => 4-Amino-2-methyl-5-phosphomethylpyrimidine + ADP + H+  (cytosol)
   Genes: WP_052267957.1 or WP_080619003.1

61. NAD diphosphatase, EC 3.6.1.9
   H2O + NAD+ => AMP + 2 H+ + NMN  (cytosol)
   Genes: WP_039629740.1 or WP_039634105.1

62. NAD kinase, EC 2.7.1.23
   ATP + NAD+ => ADP + H+ + NADP+  (cytosol)
   Genes: WP_039630222.1

63. NAD synthase (nh3), EC 6.3.1.5
   ATP + Deamino-NAD+ + Ammonium => AMP + H+ + NAD+ + Diphosphate  (cytosol)
   Genes: WP_039636615.1

64. Nicotinamidase, EC 3.5.1.19
   H2O + Nicotinamide => Nicotinate + Ammonium  (cytosol)
   Genes: WP_039630029.1 or WP_039636875.1

65. Naphthoate synthase, EC 4.1.3.36
   O-Succinylbenzoyl-CoA => CoA + 1,4-Dihydroxy-2-naphthoate  (cytosol)

66. Octanoate non-lipoylated apo domain ligase
   ATP + H+ + Octanoate (n-C8:0) => AMP + Octanoate (protein bound) + Diphosphate  (cytosol)
   Genes: WP_039631393.1

67. Lipoate synthase
   [4Fe-4S] iron-sulfur cluster + 2 S-Adenosyl-L-methionine + H+ + NAD+ + Octanoate (protein bound) => [2Fe-2S] iron-sulfur cluster + 2 5'-Deoxyadenosine + 2 Fe2+ + Lipoate (protein bound) + 2 L-Methionine + NADH  (cytosol)
   Genes: WP_039630490.1

68. Biotin synthase
   [2Fe-2S] iron-sulfur cluster + S-Adenosyl-L-methionine + Dethiobiotin => [2Fe-1S] desulfurated iron-sulfur cluster + Biotin + 5'-Deoxyadenosine + H+ + L-Methionine  (cytosol)

69. ISC [2Fe-2S] regeneration
   [2Fe-1S] desulfurated iron-sulfur cluster + IscS with bound sulfur + IscU scaffold protein => 4 H+ + IscS sulfur acceptor protein + IscU with bound [2Fe-2S] cluster  (cytosol)
   Genes: WP_039631399.1 and WP_039631401.1

70. ISC Cysteine desulfuration
   L-Cysteine + IscS sulfur acceptor protein => L-Alanine + IscS with bound sulfur  (cytosol)
   Genes: WP_039631399.1

71. ISC [2Fe-2S] Synthesis II
   FADH2 + 2 Fe2+ + 2 IscS with bound sulfur + IscU with bound [2Fe-2S] cluster => FAD + 6 H+ + 2 IscS sulfur acceptor protein + IscU with two bound [2Fe-2S] clusters  (cytosol)
   Genes: WP_039631399.1 and WP_039631401.1

72. ISC [4Fe-4S] Reduction
   FADH2 + 2 H+ + IscU with two bound [2Fe-2S] clusters => FAD + IscU with bound [4Fe-4S] cluster  (cytosol)
   Genes: WP_039631401.1 or (WP_039631399.1 and WP_039631401.1)

73. ISC [4Fe-4S] Transfer
   4 H+ + IscU with bound [4Fe-4S] cluster => [4Fe-4S] iron-sulfur cluster + IscU scaffold protein  (cytosol)
   Genes: WP_039631399.1 and WP_039631401.1

74. Iron-sulfur cluster damage (peroxide, spontaneous)
   2 [4Fe-4S] iron-sulfur cluster + 2 H+ + Hydrogen peroxide => 2 [3Fe-4S] damaged iron-sulfur cluster + 2 Fe3+ + 2 H2O  (cytosol)
   Genes: none (spontaneous)

75. Iron-sulfur cluster repair
   [3Fe-4S] damaged iron-sulfur cluster + Fe2+ => [4Fe-4S] iron-sulfur cluster  (cytosol)
   Genes: WP_039632962.1 or WP_039637167.1

76. ISC [2Fe-2S] Transfer
   4 H+ + IscU with bound [2Fe-2S] cluster => [2Fe-2S] iron-sulfur cluster + IscU scaffold protein  (cytosol)
   Genes: WP_039631399.1 and WP_039631401.1

77. 5'-deoxyadenosine nuclosidase
   5'-Deoxyadenosine + H2O => 5'-deoxyribose + Adenine  (cytosol)

78. Pantothenate kinase, EC 2.7.1.33
   ATP + (R)-Pantothenate => D-4'-Phosphopantothenate + ADP + H+  (cytosol)
   Genes: WP_039631435.1 or WP_039634414.1

79. Phosphopantothenate-cysteine ligase, EC 6.3.2.5
   D-4'-Phosphopantothenate + CTP + L-Cysteine => N-((R)-4-Phosphopantothenoyl)-L-cysteine + CMP + H+ + Diphosphate  (cytosol)
   Genes: WP_039631489.1

80. Phosphopantothenoylcysteine decarboxylase, EC 4.1.1.36
   N-((R)-4-Phosphopantothenoyl)-L-cysteine + H+ => CO2 + Pantetheine 4'-phosphate  (cytosol)
   Genes: WP_039631489.1

81. Pantetheine-phosphate adenylyltransferase, EC 2.7.7.3
   ATP + H+ + Pantetheine 4'-phosphate => Dephospho-CoA + Diphosphate  (cytosol)
   Genes: WP_039631806.1 or WP_039635426.1 or WP_039635949.1

82. Dephospho-CoA kinase, EC 2.7.1.24
   ATP + Dephospho-CoA => ADP + CoA + H+  (cytosol)
   Genes: WP_039630466.1 or WP_039636163.1

83. Ribosylnicotinamide kinase, EC 2.7.1.22
   ATP + N Ribosylnicotinamide C11H15N2O5 => ADP + H+ + NMN  (cytosol)
   Genes: WP_039633677.1

84. Hypothetical enyme, EC 3.1.3.74
   H2O + Pyridoxamine 5'-phosphate => Phosphate + Pyridoxamine  (cytosol)

85. Pyridoxamine kinase, EC 2.7.1.35
   ATP + Pyridoxamine => ADP + H+ + Pyridoxamine 5'-phosphate  (cytosol)
   Genes: WP_080619003.1

86. Pyridoxine 5-phosphate phosphatase, EC 3.1.3.74
   H2O + Pyridoxine 5'-phosphate => Phosphate + Pyridoxine  (cytosol)
   Genes: WP_039634035.1

87. Pyridoxine kinase, EC 2.7.1.35
   ATP + Pyridoxine => ADP + H+ + Pyridoxine 5'-phosphate  (cytosol)
   Genes: WP_080619003.1

88. Pyridoxal kinase, EC 2.7.1.35
   ATP + Pyridoxal => ADP + H+ + Pyridoxal 5'-phosphate  (cytosol)
   Genes: WP_080619003.1

89. Pyridoxal 5-phosphate phosphatase, EC 3.1.3.74
   H2O + Pyridoxal 5'-phosphate => Phosphate + Pyridoxal  (cytosol)
   Genes: WP_039634035.1